Organism: Trueperella pecoris. Proteins placed by automatic annotation (unreviewed entries).

Other members. Genes: INS88_05855 (A0A7M1QS46)

Pathway: GDP-alpha-D-mannose biosynthesis (nucleotide-sugar biosynthesis) in Trueperella pecoris.
